Multi-process regulation > phosphatidylinositol and inositol phosphate system > degradation > SAC phosphoinositide phosphatase activities > SAC-group-I phosphoinositide 3,5-phosphatase
Ananas comosus, MapMan bin assignment (PLAZA 5.0)

Identifier: 27.5.2.7.1
Parent bin: Multi-process regulation > phosphatidylinositol and inositol phosphate system > degradation > SAC phosphoinositide phosphatase activities

Genes assigned to this bin (3):
- Aco029236
- Aco003991
- Aco011288
